beta-Alanine metabolism - Enterococcus faecalis D32
KEGG pathway efd00410
Organism: Enterococcus faecalis D32 (Prokaryotes > Bacteria > Bacilli > Enterococcus)
The steps and any description are KEGG's general ones. This genome's genes are matched to them by orthology.
Class: Metabolism > Metabolism of other amino acids

Reactions:
- 5,6-Dihydrouracil <=> 3-Ureidopropionate. 5,6-Dihydrouracil + H2O <=> 3-Ureidopropionate (R02269, EC 3.5.2.2). Catalysed by dihydropyrimidinase: EFD32_2149.
- 3-Aminopropanal => beta-Alanine. 3-Aminopropanal + NAD+ + H2O <=> beta-Alanine + NADH + H+ (R00904, EC 1.2.1.3). Catalysed by aldehyde dehydrogenase (NAD+): EFD32_0195.
- 4-Aminobutyraldehyde => 4-Aminobutanoate. 4-Aminobutyraldehyde + NAD+ + H2O <=> 4-Aminobutanoate + NADH + H+ (R02549, EC 1.2.1.3). Catalysed by aldehyde dehydrogenase (NAD+): EFD32_0195.
